CTP biosynthesis via salvage pathway in Xanthomarina maritima

Class: Pyrimidine metabolism. Proteins placed by automatic annotation (unreviewed entries).

Sub-pathway: CTP from cytidine
Step 1 of 3: uridine/cytidine kinase (EC 2.7.1.48). Genes: FVF61_09385 (A0A5D0G4B7)
  cytidine + ATP = CMP + ADP + H(+) [RHEA:24674]
  uridine + ATP = UMP + ADP + H(+) [RHEA:16825]
